EMBL GEMs Bartonella bovis 91 4: Exchange and demand reactions
Organism: Bartonella bovis 91 4
112 reactions.

Boundary reactions, extracellular space, both ways: H2O; H+; L-Leucine; 3-Oxoadipate; L-alanine-D-glutamate-meso-2,6-diaminoheptanedioate; L-Alanine; Chloride; L-alanine-D-glutamate-meso-2,6-diaminoheptanedioate-D-alanine; Acetaldehyde; Acetate; Choline; Phosphate; Adenosine; Ammonium; Agmatine; 2-Oxoglutarate; L-Asparagine; D-Alanine; L-Glutamine; Glycine; L-Threonine; L-Arginine; Cys-Gly; N-Acetyl-D-glucosamine(anhydrous)N-Acetylmuramic acid; D Arabinose; Fe3+; L-Lysine; Ornithine; L-Aspartate; L-Phenylalanine; Potassium; L-Proline; Beta-Alanine; Methanol; Butyrate (n-C4:0); Benzoate; Calcium; Citrate; Magnesium; Mn2+; Co2+; Zinc; Formate; Cold adapted KDO(2)-lipid (A); CO2; Cu2+; O2; L-Glutamate; D-Serine; Ethanolamine; Ethanol; H2; D-Fructose 6-phosphate; Fe2+; Enterochelin; Fe-enterobactin; Folate; D-Fructose; Sn-Glycero-3-phosphocholine; Glycerophosphoglycerol; Sn-Glycero-3-phospho-1-inositol; Glycerophosphoserine; D-Glucosamine 6-phosphate; D-Glucuronate; Glycerol 3-phosphate; Glycerol 2-phosphate; Glycogen; Glycerol; Guanine; Carbonic acid; Hydrogen sulfide; L-Histidine; Hypoxanthine; L-Isoleucine; Myo-Inositol; KDO(2)-lipid IV(A); Two linked disacharide pentapeptide murein units (uncrosslinked, middle of chain); Two disacharide linked murein units, pentapeptide crosslinked tetrapeptide (A2pm->D-ala) (middle of chain); Three disacharide linked murein units (pentapeptide crosslinked tetrapeptide (A2pm->D-ala) tetrapeptide corsslinked tetrapeptide (A2pm->D-ala)) (middle of chain); Two disacharide linked murein units, tetrapeptide corsslinked tetrapeptide (A2pm->D-ala) (middle of chain); Three disacharide linked murein units (tetrapeptide crosslinked tetrapeptide (A2pm->D-ala) & tetrapeptide corsslinked tetrapeptide (A2pm->D-ala)) (middle of chain); Two linked disacharide pentapeptide and tetrapeptide murein units (uncrosslinked, middle of chain); Two linked disacharide tetrapeptide murein units (uncrosslinked, middle of chain); Two linked disacharide tetrapeptide and tripeptide murein units (uncrosslinked, middle of chain); Two linked disacharide pentapeptide and tripeptide murein units (uncrosslinked, middle of chain); L-Methionine; Methanesulfonate; Nicotinate; Nitrite; Nitrate; Phthiocerol dimycocerosate A (Mtb); Propionate (n-C3:0); L-Prolinylglycine; Putrescine; Pyruvate; Sulfate; L-Tryptophan; L-Tyrosine; L-Valine; Ribitol; Spermidine; Shikimate; Sulfite; L Sorbose; Sulfur; Thymine; Toluene; Undecaprenyl phosphate.
Boundary reactions, cytosol, leaves the system: 2-Octaprenyl-6-hydroxyphenol; 4-Hydroxy-benzyl alcohol; 5'-deoxyribose; Lipoate (protein bound).